Multi-process regulation > RAM (Regulation of Ace2 and Morphogenesis) signalling > scaffold component (MO25)
Physcomitrium patens, MapMan bin assignment (MapMan store resource 542)

Identifier: 27.12.4
Parent bin: Multi-process regulation > RAM (Regulation of Ace2 and Morphogenesis) signalling

Genes assigned to this bin (4):
- pp3c19_5700v3.1
- pp3c17_23520v3.1
- pp3c2_380v3.1
- pp3c22_3260v3.1
